One subsystem of Chlorella Ohadii GEM (fayazsoleymani/c_ohadii_GEM), a genome-scale metabolic model of Chlorella ohadii: 15 reactions and 17 genes.
The model file names no subsystems; reactions are grouped by the subsystem or pathway that their identifiers have in BiGG, VMH, KEGG or MetaCyc, so a group may be only a fragment of its pathway.

1. acetylpolyamine amidohydrolase, EC 3.5.1.62
   N-acetylputrescine [cytoplasm] + H2O [cytoplasm] => pmet_ACETYLPUTRESCINE-DEACETYLASE-RXN [0]
   Genes: KAI7838515.1 or KAI7838657.1 or KAI7841178.1 or KAI7843899.1

2. N-acetylputrescine oxidase, EC 1.4.3.4
   H2O [extracellular] + oxygen [extracellular] + N-acetylputrescine [extracellular] => pmet_RXN-1 [0]
   Genes: KAI7838053.1 or KAI7845494.1

3. nitric-oxide synthase;nitric oxide synthase, EC 1.14.13.39
   2 L-arginine [cytoplasm] + 3 NADPH [cytoplasm] + 4 oxygen [cytoplasm] + H+ [cytoplasm] => pmet_NITRIC-OXIDE-SYNTHASE-RXN [0]
   Genes: KAI7837984.1 or KAI7841917.1 or KAI7836192.1 or KAI7840338.1 or KAI7841210.1

4. amidophosphoribosyltransferase;phosphoribosylpyrophosphate amidotransferase, EC 2.4.2.14
   L-glutamine + H2O + 5-phospho-alpha-D-ribose 1-diphosphate => 5-phospho-beta-D-ribosylamine + L-glutamate + diphosphate  (mitochondrion)
   Genes: KAI7840781.1

5. aspartate transaminase;aspartate aminotransferase, EC 2.6.1.1
   L-glutamate + oxaloacetate => 2-oxoglutarate + L-aspartate  (cytoplasm)
   Genes: KAI7840509.1 or KAI7841624.1 or KAI7842681.1

6. 1-deoxy-D-ribulose 5-phosphate reductoisomerase;1-deoxy-D-xylulose 5-phosphate reductoisomerase, EC 1.1.1.267
   1-deoxy-D-xylulose 5-phosphate + H+ + NADPH => 2-C-methyl-D-erythritol 4-phosphate + NADP+  (mitochondrion)
   Genes: KAI7840335.1

7. histidinol-phosphate aminotransferase;histidinol phosphate aminotransferase;L-histidinol-phosphate:2-oxoglutarate aminotransferase, EC 2.6.1.9
   3-(imidazol-4-yl)-2-oxopropyl phosphate + L-glutamate => 2-oxoglutarate + L-histidinol phosphate  (cytoplasm)
   Genes: KAI7844946.1

8. L-Proline:NAD+ 5-oxidoreductase
   2.56395e-06 prot_KAI7843958.1 + pmet_R01248 =>  (0)

9. L-Proline:NAD+ 5-oxidoreductase
   1.52646e-06 prot_KAI7838954.1 + pmet_R01248 =>  (0)

10. L-Proline:NAD+ 5-oxidoreductase
   2.28449e-06 prot_KAI7843958.1 [0] + pmet_R01248 [boundary] =>

11. L-Proline:NAD+ 5-oxidoreductase
   1.14766e-06 prot_KAI7838954.1 [0] + pmet_R01248 [boundary] =>

12. alpha-Aminobutyryl histidine hydrolase
   1.12625e-05 prot_KAI7836125.1 [0] + pmet_R01992 [0] => 4-aminobutanoate [cytoplasm] + L-histidine [cytoplasm]

13. alpha-Aminobutyryl histidine hydrolase
   1.92463e-05 prot_KAI7835447.1 [0] + pmet_R01992 [0] => 4-aminobutanoate [cytoplasm] + L-histidine [cytoplasm]

14. alpha-Aminobutyryl histidine hydrolase
   9.74103e-06 prot_KAI7836125.1 [0] + pmet_R01992 [boundary] =>

15. alpha-Aminobutyryl histidine hydrolase
   1.70857e-05 prot_KAI7835447.1 [0] + pmet_R01992 [boundary] =>

Genes: KAI7838515.1, KAI7838657.1, KAI7841178.1, KAI7843899.1, KAI7838053.1, KAI7845494.1, KAI7837984.1, KAI7841917.1, KAI7836192.1, KAI7840338.1, KAI7841210.1, KAI7840781.1, KAI7840509.1, KAI7841624.1, KAI7842681.1, KAI7840335.1, KAI7844946.1

Subsystem: Arginine and proline metabolism